One subsystem of Gut microbiome atlas model msp_0503, a genome-scale metabolic model of Coraliomargarita sp. CAG:312 (metagenomic species pangenome msp_0503): 7 reactions.
The model file names no subsystems; reactions are grouped by the subsystem or pathway that their identifiers have in BiGG, VMH, KEGG or MetaCyc, so a group may be only a fragment of its pathway.

1. glutathione:NADP+ oxidoreductase, EC 1.6.4.2, 1.8.1.7
   NADPH + H+ + Oxidized glutathione => NADP + 2 GSH  (cytosol)

2. glutathione hydralase (periplasmic), EC 2.3.2.2, 3.4.11.4
   H2O + GSH <=> L-Glutamate + Cys-Gly  (cytosol)

3. membrane alanyl aminopeptidase, EC 3.4.11.2, 3.4.11.1, 3.4.11.23, 3.4.13.3
   H2O + Cys-Gly <=> Glycine + L-Cysteine  (cytosol)

4. Isocitrate:NADP+ oxidoreductase (decarboxylating), EC 1.1.1.42
   NADP + Isocitrate => NADPH + CO2 + 2-Oxoglutarate  (cytosol)

5. S-adenosylmethioninamine:cadaverine 3-aminopropyltransferase, EC 2.5.1.16
   S-Adenosylmethioninamine + Cadaverine => H+ + 5-Methylthioadenosine + Aminopropylcadaverine  (cytosol)

6. 2'-deoxyribonucleoside-diphosphate:tryparedoxin-disulfide, EC 1.17.4.1
   H2O + 2'-Deoxyribonucleoside diphosphate + Tryparedoxin disulfide => 2 H+ + Ribonucleoside diphosphate + Tryparedoxin  (cytosol)

7. 2'-deoxyribonucleoside-diphosphate:trypanothione-disulfide, EC 1.17.4.1
   TSH + Ribonucleoside diphosphate => H2O + TSST + 2'-Deoxyribonucleoside diphosphate  (cytosol)

Subsystem: Glutathione metabolism